L-proline degradation into L-glutamate in Thermoflavimicrobium dichotomicum

Class: Amino-acid degradation. Proteins placed by automatic annotation (unreviewed entries).

Sub-pathway: L-glutamate from L-proline
Step 1 of 2: proline dehydrogenase (EC 1.5.5.2). Genes: SAMN05421852_10182 (A0A1I3JHQ7), SAMN05421852_12245 (A0A1I3UBG9)
  L-proline + a quinone = (S)-1-pyrroline-5-carboxylate + a quinol + H(+) [RHEA:23784]
